# Autophagy - other - Wolffia australiana
KEGG pathway wau04136
Organism: Wolffia australiana (Eukaryotes > Plants > Monocots > Alismatales)
Derived from the reference map by orthology, which does not show that the pathway is active here.
Only part of this genome's gene assignments is listed here.
Class: Cellular Processes > Transport and catabolism

Interactions and regulation (reference wiring, genes placed by orthology)
  Key: -> activation, -| inhibition, => induced expression, =| repressed expression, --- binding, -+- dissociation, ..> indirect effect, -/- lost interaction, ... state change.
  TOR --- LOC144700954/LOC144716351
  the complex of TOR + LOC144700954/LOC144716351 -> TAP46
  TAP46 -> LOC144701959/LOC144703767/LOC144709607
  VPS34 -> 1-Phosphatidyl-D-myo-inositol (phosphorylation)
  APG5 -> ATG8F/LOC144706516 (indirect effect)
  APG5 -> ATG3
  ATG3 -> ATG8F/LOC144706516

Genes
  VPS34 (144703168): phosphatidylinositol 3-kinase [K00914; EC 2.7.1.137]
  LOC144701959 (144701959): serine/threonine-protein phosphatase 2A catalytic subunit [K04382; EC 3.1.3.16]
  LOC144703767 (144703767): serine/threonine-protein phosphatase 2A catalytic subunit [K04382; EC 3.1.3.16]
  LOC144709607 (144709607): serine/threonine-protein phosphatase 2A catalytic subunit [K04382; EC 3.1.3.16]
  TOR (144705873): serine/threonine-protein kinase mTOR [K07203; EC 2.7.11.1]
  LOC144700954 (144700954): target of rapamycin complex subunit LST8 [K08266]
  LOC144716351 (144716351): target of rapamycin complex subunit LST8 [K08266]
  APG5 (144717026): autophagy-related protein 5 [K08339]
  LOC144706516 (144706516): GABA(A) receptor-associated protein [K08341]
  ATG8F (144710394): GABA(A) receptor-associated protein [K08341]
  ATG3 (144710427): ubiquitin-like-conjugating enzyme ATG3 [K08343]
  TAP46 (144703217): immunoglobulin-binding protein 1 [K17606]
